Path2Models BMID000000140988: Biosynthesis of ansamycins
Organism: Postia placenta (strain ATCC 44394 / Madison 698-R)
1 reaction and 1 gene.
The model assigns no subsystems; reactions are grouped by the KEGG pathway of their KEGG reaction, so a group may be only a fragment of its pathway. Arrows are two-way because the pipeline did not curate directions.

1. sedoheptulose-7-phosphate:D-glyceraldehyde-3-phosphate glycolaldehydetransferase, EC 2.2.1.-, 2.2.1.1
   sedoheptulose 7-phosphate(2-) + 1-deoxy-1-imino-D-erythrose 4-phosphate ⇌ 3-amino-3-deoxy-D-fructose 6-phosphate + D-ribose 5-phosphate  (intracellular)
   Genes: POSPLDRAFT_94451